A KEGG organism pathway
Organism: Sulfuriferula plumbiphila (Prokaryotes > Bacteria > Betaproteobacteria > Sulfuriferula)
Genes are placed on KEGG's reference pathway by orthology. The organism may not use every step.

## Reactions
Acetoacetate <=> (R)-3-Hydroxybutanoate. (R)-3-Hydroxybutanoate + NAD+ <=> Acetoacetate + NADH + H+ (R01361, EC 1.1.1.30). Catalysed by 3-hydroxybutyrate dehydrogenase: SFPGR_15920.
Succinate <=> Fumarate. Quinone + Succinate <=> Hydroquinone + Fumarate (R02164, EC 1.3.5.1). Catalysed by succinate dehydrogenase flavoprotein subunit: sdhA (SFPGR_12140); succinate dehydrogenase iron-sulfur subunit: sdhB (SFPGR_12150); succinate dehydrogenase cytochrome b subunit: SFPGR_12120; succinate dehydrogenase membrane anchor subunit: sdhD (SFPGR_12130).
Pyruvate => (S)-2-Acetolactate. (S)-2-Acetolactate + CO2 <=> 2 Pyruvate (R00226, EC 2.2.1.6). Catalysed by acetolactate synthase I/II/III large subunit: ilvB (SFPGR_29170); acetolactate synthase I/III small subunit: ilvH (SFPGR_29160).

The pathway described above: Butanoate metabolism - Sulfuriferula plumbiphila
KEGG pathway splb00650
Class: Metabolism > Carbohydrate metabolism
